Trehalose Biosynthesis I (SMP0511089)

Organism: Prevotella copri
Category: Metabolite Pathway / Metabolic
Propagated by homology from SMP0002100

Description
Trehalose is a disaccharide made of two glucose molecules that can be used as a store of energy, as well as water retention and protection from freezing at low temperatures. In this pathway, glucose-6-phosphate from the galactose metabolism pathway combines with uridine diphosphate glucose to form alpha,alpha-trehalose 6-phosphate, as well as uridine 5’-diphosphate and a hydrogen ion as byroducts in a reaction catalyzed by alpha,alpha-trehalose-phosphate synthase [UDP-forming]. Following this, alpha,alpha-trehalose 6-phosphate is converted to alpha,alpha-trehalose following the hydrolytic cleavage of its phosphate group by trehalose-phosphate phosphatase. Alpha,alpha-trehalose can then function as energy stores until it is broken down as a part of the trehalose degradation pathway when needed.

Compounds and other labels in the diagram
Glucose 6-phosphate; Hydrogen Ion; Magnesium; Phosphate; Trehalose; Uridine 5'-diphosphate; Uridine diphosphate glucose; Water; α,α-trehalose; α,α-Trehalose 6-phosphate